(R)-pantothenate biosynthesis in Cuscuta australis

Class: Cofactor biosynthesis. Proteins placed by automatic annotation (unreviewed entries).

Sub-pathway: (R)-pantoate from 3-methyl-2-oxobutanoate
Step 1 of 2: 3-methyl-2-oxobutanoate hydroxymethyltransferase (EC 2.1.2.11). Genes: DM860_017187 (A0A328DTR6), DM860_017173 (A0A328DYB9)
  (6R)-5,10-methylene-5,6,7,8-tetrahydrofolate + 3-methyl-2-oxobutanoate + H2O = 2-dehydropantoate + (6S)-5,6,7,8-tetrahydrofolate [RHEA:11824]

Sub-pathway: (R)-pantothenate from (R)-pantoate and beta-alanine
Step 1 of 1: pantoate--beta-alanine ligase (AMP-forming) (EC 6.3.2.1). Genes: DM860_011573 (A0A328D014)
  (R)-pantoate + beta-alanine + ATP = (R)-pantothenate + AMP + diphosphate + H(+) [RHEA:10912]
